N(7)-methylguanine-tRNA biosynthesis in Cupriavidus cauae

Class: tRNA modification. Proteins placed by automatic annotation (unreviewed entries).

Member: tRNA (guanine(46)-N(7))-methyltransferase (EC 2.1.1.33). Genes: trmB (F1599_20855, A0A5M8AAQ1)
  guanosine(46) in tRNA + S-adenosyl-L-methionine = N(7)-methylguanosine(46) in tRNA + S-adenosyl-L-homocysteine [RHEA:42708]
